One subsystem of Gut microbiome atlas model msp_0411, a genome-scale metabolic model of unclassified Akkermansia (metagenomic species pangenome msp_0411): 8 reactions.
The model file names no subsystems; reactions are grouped by the subsystem or pathway that their identifiers have in BiGG, VMH, KEGG or MetaCyc, so a group may be only a fragment of its pathway.

- 2 H2O2 -> 2 H2O + O2 in the cytosol. hydrogen-peroxide:hydrogen-peroxide oxidoreductase (EC 1.11.1.6), no gene assigned.
- 4-Hydroxy-2-oxoglutarate -> Pyruvate + Glyoxalate in the cytosol. 4-Hydroxy-2-oxoglutarate glyoxylate-lyase (EC 4.1.3.16, 4.1.1.3, 4.1.2.14), no gene assigned.
- NADPH + Glyoxalate + H+ -> NADP + Glycolate in the cytosol. Glycolate:NADP+ oxidoreductase (EC 1.1.1.79, 1.1.1.26), no gene assigned.
- O2 + Glycolate -> H2O2 + Glyoxalate in the cytosol. (S)-2-Hydroxy-acid:oxygen 2-oxidoreductase (EC 1.1.3.15), no gene assigned.
- NAD + Glycine + Tetrahydrofolate <-> NADH + CO2 + NH3 + 5-10-Methylenetetrahydrofolate in the cytosol. glycine synthase (EC 2.1.2.10), no gene assigned.
- H2O + 2-Phosphoglycolate -> Phosphate + H+ + Glycolate in the cytosol. 2-Phosphoglycolate phosphohydrolase (EC 3.1.3.18), no gene assigned.
- NADPH + H+ + Acetoacetyl-CoA -> NADP + (R)-3-Hydroxybutanoyl-CoA in the cytosol. (R)-3-Hydroxybutanoyl-CoA:NADP+ oxidoreductase (EC 1.1.1.36), no gene assigned.
- 2-Oxoglutarate + L-Glutamine + 2 H+ + 2 Reducedferredoxin -> 2 L-Glutamate + 2 Oxidizedferredoxin in the cytosol. L-Glutamate:ferredoxin oxidoreductase (transaminating) (EC 1.4.7.1), no gene assigned.

Subsystem: Glyoxylate and dicarboxylate metabolism